DTDP-L-rhamnose biosynthesis in Vulcanisaeta moutnovskia 768-28

Class: Carbohydrate biosynthesis. Proteins placed by automatic annotation (unreviewed entries).

Member: dTDP-4-dehydrorhamnose 3,5-epimerase (EC 5.1.3.13). Genes: VMUT_1220 (F0QYJ2)
  dTDP-4-dehydro-6-deoxy-alpha-D-glucose = dTDP-4-dehydro-beta-L-rhamnose [RHEA:16969]
